A KEGG organism pathway
Organism: Passer montanus (Eurasian tree sparrow) (Eukaryotes > Animals > Birds > Passeriformes)
Genes are placed on KEGG's reference pathway by orthology. The organism may not use every step.

[Interactions and regulation (reference wiring, genes placed by orthology)]
* Fe3+ binds TF.
* GREM1/GREM2 inhibits BMP2 group (BMP2, BMP4, BMP5, BMP6, BMP7, GDF5, GDF6, GDF7, AMH, 120496382 [BMP2], 120502032 [BMP2], 120513816 [BMP8]).
* 120499433 [NBL1] inhibits BMP2 group.
* CHRD inhibits BMP2 group.
* NOG/120513259 [NOG] inhibits BMP2 group.
* THBS1 inhibits LTBP1.
* LTBP1 inhibits TGFB2/TGFB3.
* DCN inhibits TGFB2/TGFB3.
* FMOD inhibits TGFB2/TGFB3.
* FST inhibits INHBA/INHBB/INHBC.
* INHBA/INHBB/INHBC inhibits TGFB2/TGFB3.
* LEFTY1 inhibits TGFB2/TGFB3.

[Genes]
* CHRD (120504301): LOW QUALITY PROTEIN: chordin [K04657]
* NOG (120505538): noggin [K04658]
* 120513259: noggin-2-like [K04658]
* 120499433: neuroblastoma suppressor of tumorigenicity 1 [K19558]
* GREM1 (120500539): gremlin-1 [K23318]
* GREM2 (120501321): gremlin-2 isoform X1 [K23318]
* THBS1 (120500320): thrombospondin-1 [K16857]
* DCN (120499853): decorin [K04660]
* FMOD (120499099): fibromodulin [K08121]
* LEFTY1 (120506038): left-right determination factor 1 [K04668]
* FST (120502493): follistatin [K04661]
* 120496382: bone morphogenetic protein 4-like [K21283]
* 120502032: bone morphogenetic protein 7-like [K21283]
* BMP2 (120506049): bone morphogenetic protein 2 isoform X1 [K21283]
* BMP4 (120503839): bone morphogenetic protein 4 [K04662]
* BMP6 (120503511): bone morphogenetic protein 6 [K16620]
* INHBB (120498283): inhibin beta [K22687]
* TF (120496431): serotransferrin [K14736]
* BMP5 (120511256): bone morphogenetic protein 5 [K04663]
* BMP7 (120506980): bone morphogenetic protein 7 [K16621]
* 120513816: bone morphogenetic protein 8A-like [K16622]
* GDF5 (120503120): growth/differentiation factor 5 [K04664]
* GDF6 (120500882): LOW QUALITY PROTEIN: growth/differentiation factor 6 [K20012]
* GDF7 (120508208): growth/differentiation factor 7 [K20013]
* AMH (120496379): muellerian-inhibiting factor isoform X1 [K04665]
* IFNG (120499851): interferon gamma [K04687]
* THSD4 (120509035): thrombospondin type-1 domain-containing protein 4 isoform X1 [K23377]
* FBN1 (120509060): fibrillin-1 isoform X1 [K06825]
* LTBP1 (120506900): latent-transforming growth factor beta-binding protein 1 isoform X1 [K19559]
* TGFB2 (120496994): transforming growth factor beta-2 proprotein [K13376]
* TGFB3 (120500429): transforming growth factor beta-3 proprotein [K13377]
* INHBA (120505062): inhibin beta [K04667]
* INHBC (120499463): inhibin beta [K22688]

This pathway is TGF-beta signaling pathway - Passer montanus (Eurasian tree sparrow).
KEGG pathway pmoa04350
Class: Environmental Information Processing > Signal transduction
